Coenzyme A biosynthesis in Rosistilla carotiformis

Class: Cofactor biosynthesis. Proteins placed by automatic annotation (unreviewed entries).

Sub-pathway: CoA from (R)-pantothenate
Step 1 of 5: pantothenate kinase (EC 2.7.1.33). Genes: coaX (Poly24_20610, A0A518JS34)
  (R)-pantothenate + ATP = (R)-4'-phosphopantothenate + ADP + H(+) [RHEA:16373]
Step 4 of 5: pantetheine-phosphate adenylyltransferase (EC 2.7.7.3). Genes: coaD (Poly24_19400, A0A518JRN6)
  (R)-4'-phosphopantetheine + ATP + H(+) = 3'-dephospho-CoA + diphosphate [RHEA:19801]
Step 5 of 5: dephospho-CoA kinase (EC 2.7.1.24). Genes: coaE (Poly24_44520, A0A518JYW4)
  3'-dephospho-CoA + ATP = ADP + CoA + H(+) [RHEA:18245]
